Organism: Pedobacter roseus. Proteins placed by automatic annotation (unreviewed entries).

Sub-pathway: phosphatidylethanolamine from CDP-diacylglycerol
Step 2 of 2: phosphatidylserine decarboxylase (EC 4.1.1.65). Genes: psd (H9L23_21955, A0A7G9QEF9)
  a 1,2-diacyl-sn-glycero-3-phospho-L-serine + H(+) = a 1,2-diacyl-sn-glycero-3-phosphoethanolamine + CO2 [RHEA:20828]

Pathway: phosphatidylethanolamine biosynthesis (phospholipid metabolism) in Pedobacter roseus.
